A KEGG organism pathway
Organism: Psychrobacter urativorans (Prokaryotes > Bacteria > other Gammaproteobacteria > Psychrobacter)
Derived from the reference map by orthology, which does not show that the pathway is active here.

Interactions and regulation (reference wiring, genes placed by orthology):
* AOC03_10920 [iscS] activates AOC03_06705 [tusA]/AOC03_07585 [tusA].
* AOC03_06705 [tusA]/AOC03_07585 [tusA] activates AOC03_00615 [tusD].
* AOC03_00615 [tusD] activates AOC03_00600 [tusE].
* AOC03_00600 [tusE] activates mnmA by binding.
* AOC03_09330 [moaD] binds AOC03_00530 [moeB].
* AOC03_09330 [moaD] activates AOC03_09335 [MOCS2B].
* AOC03_10920 [iscS] activates AOC03_00530 [moeB].

Genes:
* AOC03_10920: cysteine desulfurase IscS [K04487; EC 2.8.1.7]
* AOC03_06705: SirA-like protein [K04085; EC 2.8.1.-]
* AOC03_07585: hypothetical protein [K04085; EC 2.8.1.-]
* AOC03_00615: multidrug transporter [K07235; EC 2.8.1.-]
* AOC03_00600: sulfite reductase [K11179; EC 2.8.1.-]
* mnmA (AOC03_00475): tRNA 2-thiouridylase [K00566; EC 2.8.1.13]
* AOC03_09335: molybdenum cofactor biosynthesis protein MoaE [K03635; EC 2.8.1.12]
* AOC03_09310: cyclic pyranopterin phosphate synthase MoaA [K03639; EC 4.1.99.22]
* AOC03_09330: molybdopterin converting factor [K03636]
* AOC03_00530: molybdopterin biosynthesis protein [K21029; EC 2.7.7.80]
* AOC03_09325: molybdenum cofactor biosynthesis protein MoaC [K03637; EC 4.6.1.17]
* AOC03_09315: molybdenum cofactor biosynthesis protein B [K03638; EC 2.7.7.75]
* AOC03_07570: thiamine biosynthesis protein ThiS [K03154]

This pathway is Sulfur relay system - Psychrobacter urativorans.
KEGG pathway pur04122
Class: Genetic Information Processing > Folding, sorting and degradation

Ubiquitin and ubiquitin-like proteins (Ubls) are signalling messengers that control many cellular functions, such as cell proliferation, apoptosis, and DNA repair. It is suggested that Ub-protein modification evolved from prokaryotic sulfurtransfer systems. Molybdenum cofactor (Moco) and thiamin are sulfur-containing cofactors whose biosynthesis includes a key sulfur transfer step that uses unique sulfur carrier proteins, MoaD and ThiS. Ubiquitin, MoaD, and ThiS are all structurally related proteins whose C-termini are activated through adenylation by homologous E1-like enzymes. s2T biosynthesis may share similar chemistry with Moco and thiamin synthesis. In Saccharomyces cerevisiae, Urm1 and Uba4 function as part of a ubl protein conjugation system, though they have sequence homology to bacterial sulfur-transfer enzymes and the ability to function in sulfur transfer.
